One subsystem of 1977869.3 (emmamglass/ProbioticsAndWomensHealth), a genome-scale metabolic model of Vagococcus vulneris: 11 reactions and 9 genes.
The model file names no subsystems; reactions are grouped by the subsystem or pathway that their identifiers have in BiGG, VMH, KEGG or MetaCyc, so a group may be only a fragment of its pathway.
Gene identifiers with a prefix, such as dgi:Desgi_0526, appear to be sequence matches in KEGG and can belong to other species.

reaction | equation | compartment | EC | gene rule | PMID
2-Aminoadipic Aminotransferase | L-2-Aminoadipate + 2-Oxoglutarate <-> 2-Oxoadipate + L-Glutamate | cytosol | 2.6.1.39 | dgi:Desgi_0526 or cah:CAETHG_0937 | -
N-Succinyl-L-2,6-Diaminoheptanedioate:2-Oxoglutarate Amino-Transferase | 2-Oxoglutarate + N-Succinyl-L-2,6-diaminopimelate <-> N-Succinyl-L-2-amino-6-oxopimelate + L-Glutamate | cytosol | 2.6.1.17 | - | -
Succinyl-Coa:2,3,4,5-Tetrahydropyridine-2,6-Dicarboxylate N-Succinyltransferase | H2O + Succinyl-CoA + tetrahydrodipicolinate <-> N-Succinyl-L-2-amino-6-oxopimelate + CoA | cytosol | 2.3.1.117 | - | -
N-Succinyl-LL-2,6-diaminoheptanedioate amidohydrolase | N-Succinyl-L-2,6-diaminopimelate + H2O <-> LL-2,6-Diaminopimelate + Succinate | cytosol | 3.5.1.18 | stc:str1127 | -
LL-2,6-Diaminoheptanedioate 2-epimerase | LL-2,6-Diaminopimelate <-> meso-2,6-Diaminopimelate | cytosol | 5.1.1.7 | - | -
meso-2,6-diaminoheptanedioate:NADP+ oxidoreductase (deaminating) | meso-2,6-Diaminopimelate + H2O + NADP <-> L-2-Amino-6-oxopimelate + NADPH + NH3 + H+ | cytosol | 1.4.1.16 | vpi:BW732_00470 | -
DAP-decarboxylase | H+ + meso-2,6-Diaminopimelate -> CO2 + L-Lysine | cytosol | 4.1.1.20 | vpi:BW732_02495 | -
Udp-N-Acetylmuramoyl-L-Alanyl-D-Glutamate:(L)-Meso-2,6-Diaminoheptanedioate Gamma-Ligase (Adp-Forming) | ATP + meso-2,6-Diaminopimelate + UDP-N-acetylmuramoyl-L-alanyl-D-glutamate -> UDP-N-acetylmuramoyl-L-alanyl-D-gamma-glutamyl-meso-2-6-diaminopimelate + ADP + Phosphate + H+ | cytosol | 6.3.2.13 | - | -
UDP-N-acetylmuramoyl-L-alanyl-D-glutamyl-meso-2,6-diaminopimeloyl-D-alanyl-D-alanine synthetase | Ala-Ala + UDP-N-acetylmuramoyl-L-alanyl-D-gamma-glutamyl-meso-2-6-diaminopimelate + ATP <-> UDP-N-acetylmuramoyl-L-alanyl-D-glutamyl-6-carboxy-L-lysyl-D-alanyl- D-alanine + ADP + Phosphate + H+ | cytosol | 6.3.2.10, 6.3.2.15 | vpi:BW732_07355 or hmo:HM1_1592 or slac:SKTS_14590 | -
(S)-2,3,4,5-tetrahydropyridine-2,6-dicarboxylate:NAD(P)+ oxidoreductase | tetrahydrodipicolinate + NAD <-> Dihydrodipicolinate + NADH + H+ | cytosol | 1.3.1.26 | vpi:BW732_11190 | -
(S)-2,3,4,5-tetrahydropyridine-2,6-dicarboxylate:NAD(P)+ oxidoreductase | NADP + tetrahydrodipicolinate <-> NADPH + H+ + Dihydrodipicolinate | cytosol | 1.3.1.26 | vpi:BW732_11190 | -

Genes: dgi:Desgi_0526, cah:CAETHG_0937, vpi:BW732_07355, hmo:HM1_1592, slac:SKTS_14590, stc:str1127, vpi:BW732_11190, vpi:BW732_00470, vpi:BW732_02495

Subsystem: Lysine biosynthesis